A KEGG organism pathway
Organism: Qipengyuania citrea (Prokaryotes > Bacteria > Alphaproteobacteria > Qipengyuania)
The steps and any description are KEGG's general ones. This genome's genes are matched to them by orthology.

## Reaction sequence 1
Step 1: Acetyl-CoA + Oxaloacetate <=> Citrate. Citrate + CoA <=> Acetyl-CoA + H2O + Oxaloacetate (R00351, EC 2.3.3.1). Catalysed by citrate synthase: NCF85_06565.
Step 2: Citrate <=> cis-Aconitate. Citrate <=> cis-Aconitate + H2O (R01325, EC 4.2.1.3). Catalysed by aconitate hydratase A / 2-methylisocitrate dehydratase: acnA (NCF85_11425).
Step 3: cis-Aconitate <=> Isocitrate. Isocitrate <=> cis-Aconitate + H2O (R01900, EC 4.2.1.3). Catalysed by aconitate hydratase A / 2-methylisocitrate dehydratase: acnA.
Step 4: Isocitrate => Glyoxylate. Isocitrate <=> Succinate + Glyoxylate (R00479, EC 4.1.3.1). Catalysed by isocitrate/methylisocitrate lyase: NCF85_05015.
Step 5: Acetyl-CoA + Glyoxylate <=> (S)-Malate. (S)-Malate + CoA <=> Acetyl-CoA + H2O + Glyoxylate (R00472, EC 2.3.3.9). Catalysed by malate synthase: NCF85_09555.
Step 6: (S)-Malate <=> Oxaloacetate. (S)-Malate + NAD+ <=> Oxaloacetate + NADH + H+ (R00342, EC 1.1.1.37). Catalysed by malate dehydrogenase: mdh (NCF85_04170).

## Reaction sequence 2
Step 1: Propanoyl-CoA => (S)-Methylmalonyl-CoA. ATP + Propanoyl-CoA + HCO3- <=> ADP + Orthophosphate + (S)-Methylmalonyl-CoA (R01859, EC 6.4.1.3). Catalysed by propionyl-CoA carboxylase alpha subunit: NCF85_04570; propionyl-CoA carboxylase beta subunit: NCF85_04535.
Step 2: (S)-Methylmalonyl-CoA => (R)-Methylmalonyl-CoA. (R)-Methylmalonyl-CoA <=> (S)-Methylmalonyl-CoA (R02765, EC 5.1.99.1). Catalysed by methylmalonyl-CoA/ethylmalonyl-CoA epimerase: mce (NCF85_04540).
Step 3: (R)-Methylmalonyl-CoA <=> Succinyl-CoA (R00833, EC 5.4.99.2). Catalysed by methylmalonyl-CoA mutase: scpA (NCF85_04555).

## Further reactions
* Acetyl-CoA => Acetoacetyl-CoA. 2 Acetyl-CoA <=> CoA + Acetoacetyl-CoA (R00238, EC 2.3.1.9). Catalysed by acetyl-CoA C-acetyltransferase: NCF85_04485, NCF85_06705, NCF85_09855, NCF85_15355.
* Acetoacetyl-CoA => (R)-3-Hydroxybutanoyl-CoA. (R)-3-Hydroxybutanoyl-CoA + NADP+ <=> Acetoacetyl-CoA + NADPH + H+ (R01977, EC 1.1.1.36). Catalysed by acetoacetyl-CoA reductase: phbB (NCF85_16475).
* (2S)-Ethylmalonyl-CoA <=> (2R)-Ethylmalonyl-CoA (R09979, EC 5.1.99.1). Catalysed by methylmalonyl-CoA/ethylmalonyl-CoA epimerase: mce.
* 2-Phosphoglycolate => Glycolate. 2-Phosphoglycolate + H2O <=> Glycolate + Orthophosphate (R01334, EC 3.1.3.18). Catalysed by phosphoglycolate phosphatase: NCF85_01995, NCF85_03165.
* Hydrogen peroxide => Oxygen. 2 Hydrogen peroxide <=> Oxygen + 2 H2O (R00009, EC 1.11.1.6). Catalysed by catalase: NCF85_00155, NCF85_11280.
* Glycine => L-Serine. 5,10-Methylenetetrahydrofolate + Glycine + H2O <=> Tetrahydrofolate + L-Serine (R00945, EC 2.1.2.1). Catalysed by glycine hydroxymethyltransferase: NCF85_05340.
* Hydroxypyruvate => D-Glycerate. D-Glycerate + NAD+ <=> Hydroxypyruvate + NADH + H+ (R01388, EC 1.1.1.26). Catalysed by glyoxylate reductase: NCF85_06725.
* Glycine => Ammonia. Glycine + Tetrahydrofolate + NAD+ <=> 5,10-Methylenetetrahydrofolate + Ammonia + CO2 + NADH + H+ (R01221, EC 1.4.1.27). Catalysed by glycine cleavage system P protein (glycine dehydrogenase) subunit 1: gcvPA (NCF85_01060); glycine cleavage system P protein (glycine dehydrogenase) subunit 2: gcvPB (NCF85_01065); dihydrolipoyl dehydrogenase: lpdA (NCF85_04150), lpdA (NCF85_06165); glycine cleavage system T protein (aminomethyltransferase): gcvT (NCF85_01050); glycine cleavage system H protein: gcvH (NCF85_01055).
* Glycolate <=> Glyoxylate. Glycolate + NAD+ <=> Glyoxylate + NADH + H+ (R00717, EC 1.1.1.26). Catalysed by glyoxylate reductase: NCF85_06725.
* L-Glutamate => L-Glutamine. ATP + L-Glutamate + Ammonia <=> ADP + Orthophosphate + L-Glutamine (R00253, EC 6.3.1.2). Catalysed by glutamine synthetase: glnA (NCF85_02280).
* Acetate => Acetyl-CoA. ATP + Acetate + CoA <=> AMP + Diphosphate + Acetyl-CoA (R00235, EC 6.2.1.1). Catalysed by acetyl-CoA synthetase: acs (NCF85_04855).
* 4-Hydroxy-2-oxoglutarate <=> Pyruvate + Glyoxylate (R00470, EC 4.1.3.42). Catalysed by 2-dehydro-3-deoxyphosphogluconate aldolase / (4S)-4-hydroxy-2-oxoglutarate aldolase: eda (NCF85_01520).
* N-Formylderivatives => Formate. N-Formyl-L-glutamate + H2O <=> Formate + L-Glutamate (R00525, EC 3.5.1.68). Catalysed by N-formylglutamate deformylase: hutG (NCF85_00465).
* N-Formylderivatives => Formate. L-Formylkynurenine + H2O <=> Formate + L-Kynurenine (R01959, EC 3.5.1.9). Catalysed by arylformamidase: kynB (NCF85_13855).

The pathway described above: Glyoxylate and dicarboxylate metabolism - Qipengyuania citrea
KEGG pathway qci00630
Class: Metabolism > Carbohydrate metabolism

## Modules complete in this genome
* Glyoxylate cycle (M00012)
* Propanoyl-CoA metabolism, propanoyl-CoA => succinyl-CoA (M00741)
* Glycine cleavage system (M00621)
